One subsystem of AGORA2 Blautia hansenii VPI C7 24 DSM 20583, a genome-scale metabolic model of Blautia hansenii VPI C7 24 DSM 20583, version 2.01: 7 reactions and 7 genes.

- Deoxycytidine + H2O + H+ => Deoxyuridine + Ammonium in the cytosol. Deoxycytidine Deaminase (EC 3.5.4.5), encoded by 537007.6.peg.731.
- (S)-dihydroorotate + NAD+ => H+ + NADH + Orotate in the cytosol. NAD dependent dihydoorotic acid dehydrogenase, encoded by 537007.6.1722_11.peg or 537007.6.1723_10.peg.
- dUTP + H2O => dUMP + H+ + Diphosphate in the cytosol. DUTP Diphosphatase (EC 3.6.1.-, 3.6.1.23, 3.6.1.9), encoded by 537007.6.peg.1365 or 537007.6.peg.2532.
- H2O + P1,P4-Bis(5-uridyl) tetraphosphate; UppppU <=> 2 H+ + UMP + UTP in the cytosol. P1,P4-Bis(5-nucleosyl)-tetraphosphate nucleotidohydrolase (EC 3.6.1.17), encoded by 537007.6.peg.664.
- Cytidine + H2O + H+ => Ammonium + Uridine in the cytosol. Cytidine Deaminase (EC 3.5.4.5), encoded by 537007.6.peg.731.
- phosphate + Uridine <=> alpha-D-Ribose 1-phosphate + uracil in the cytosol. Pyrimidine-Nucleoside Phosphorylase (Uracil) (EC 2.4.2.2, 2.4.2.3), encoded by 537007.6.peg.727.
- cytosine + alpha-D-Ribose 1-phosphate <=> Cytidine + phosphate in the cytosol. pyrimidine nucleoside phosphorylase cytosine (EC 2.4.2.2), encoded by 537007.6.peg.727.

Subsystem: Pyrimidine catabolism